Nucleotide excision repair - Natrialbaceae archaeon AArc-T1-2
KEGG pathway nara03420
Organism: Natrialbaceae archaeon AArc-T1-2 (Prokaryotes > Archaea > Methanobacteriota > Natrarchaeobaculum)
Projected from a reference pathway through KEGG orthologs, so not all of it need apply to this organism.
Class: Genetic Information Processing > Replication and repair

Genes
  uvrA (QQ977_04695): excinuclease ABC subunit UvrA [K03701]
  uvrB (QQ977_06325): excinuclease ABC subunit UvrB [K03702]
  QQ977_08270: excinuclease ABC subunit C [K03703]
  QQ977_00985: ATP-dependent DNA helicase [K03657; EC 5.6.2.4]
  QQ977_15330: ATP-dependent helicase [K03657; EC 5.6.2.4]
  ligA (QQ977_06255): NAD-dependent DNA ligase LigA [K01972; EC 6.5.1.2]
  QQ977_15400: DEAD/DEAH box helicase [K10843; EC 5.6.2.4]
  QQ977_07475: ATP-dependent DNA helicase [K10844; EC 5.6.2.3]
  QQ977_09950: ATP-dependent DNA helicase [K10844; EC 5.6.2.3]
  QQ977_06350: single-stranded DNA binding protein [K07466]
  QQ977_01255: hypothetical protein [K04802]
  QQ977_09095: DNA polymerase sliding clamp [K04802]
  ligA (QQ977_01325): ATP-dependent DNA ligase LigA [K10747; EC 6.5.1.1, 6.5.1.6, 6.5.1.7]
